Organism: Oenococcus oeni PSU-1. Proteins placed by automatic annotation (unreviewed entries).

Other members. Genes: OEOE_1108 (Q04EW5)

Pathway: L-methionine biosynthesis via salvage pathway (amino-acid biosynthesis) in Oenococcus oeni PSU-1.
